Fatty acid biosynthesis in Thioalbus denitrificans

Class: Lipid metabolism. Proteins placed by automatic annotation (unreviewed entries).

Member: enoyl-[acyl-carrier-protein] reductase (NADH) (EC 1.3.1.9). Genes: DFQ59_101868 (A0A369CIN8)
  a 2,3-saturated acyl-[ACP] + NAD(+) = a (2E)-enoyl-[ACP] + NADH + H(+) [RHEA:10240]
Member: beta-ketoacyl-[acyl-carrier-protein] synthase III (EC 2.3.1.180). Genes: fabH (DFQ59_102496, A0A369CEN6)
  malonyl-[ACP] + acetyl-CoA + H(+) = 3-oxobutanoyl-[ACP] + CO2 + CoA [RHEA:12080]
Member: 3-oxoacyl-[acyl-carrier-protein] reductase (EC 1.1.1.100). Genes: DFQ59_102495 (A0A369CDM2)
  a (3R)-hydroxyacyl-[ACP] + NADP(+) = a 3-oxoacyl-[ACP] + NADPH + H(+) [RHEA:17397]
Member: beta-ketoacyl-[acyl-carrier-protein] synthase I (EC 2.3.1.41); beta-ketoacyl-[acyl-carrier-protein] synthase II (EC 2.3.1.179). Genes: DFQ59_102493 (A0A369CDQ7)
  a fatty acyl-[ACP] + malonyl-[ACP] + H(+) = a 3-oxoacyl-[ACP] + holo-[ACP] + CO2 [RHEA:22836]
  (9Z)-hexadecenoyl-[ACP] + malonyl-[ACP] + H(+) = 3-oxo-(11Z)-octadecenoyl-[ACP] + holo-[ACP] + CO2 [RHEA:55040]
Other members. Genes: DFQ59_11174 (A0A369BX00), acpP (DFQ59_102494, A0A369CEZ7)
